Pathway: Glycerolipid metabolism - Aeromicrobium chenweiae
KEGG pathway aez00561
Organism: Aeromicrobium chenweiae (Prokaryotes > Bacteria > Actinomycetota > Aeromicrobium)
Genes are placed on KEGG's reference pathway by orthology. The organism may not use every step.
Class: Metabolism > Lipid metabolism

Reactions
1-Acyl-sn-glycerol 3-phosphate => Phosphatidate. Phosphatidate + CoA <=> 1-Acyl-sn-glycerol 3-phosphate + Acyl-CoA (R02241, EC 2.3.1.51). Catalysed by 1-acyl-sn-glycerol-3-phosphate acyltransferase: C3E78_07055, C3E78_09850.
1,2-Diacyl-sn-glycerol => Triacylglycerol. Triacylglycerol + CoA <=> 1,2-Diacyl-sn-glycerol + Acyl-CoA (R02251, EC 2.3.1.20). Catalysed by wax synthase / diacylglycerol O-acyltransferase: C3E78_12745, C3E78_13755.
UDP-glucose => UDP-6-sulfoquinovose. UDP-glucose + Sulfite <=> UDP-6-sulfoquinovose + H2O (R05775, EC 3.13.1.1). Catalysed by UDP-sulfoquinovose synthase: C3E78_09040.
sn-Glycerol 3-phosphate => Glycerol. sn-Glycerol 3-phosphate + H2O <=> Glycerol + Orthophosphate (R00841, EC 3.1.3.21). Catalysed by glycerol-1-phosphatase: C3E78_09935.
Glycerol => sn-Glycerol 3-phosphate. ATP + Glycerol <=> ADP + sn-Glycerol 3-phosphate (R00847, EC 2.7.1.30). Catalysed by glycerol kinase: C3E78_05060, glpK (C3E78_06015), glpK (C3E78_06030).
1,2-Diacyl-sn-glycerol => Phosphatidate. ATP + 1,2-Diacyl-sn-glycerol <=> ADP + Phosphatidate (R02240, EC 2.7.1.107). Catalysed by diacylglycerol kinase (ATP): C3E78_01735, C3E78_09365.
D-Glyceraldehyde <=> D-Glycerate. D-Glyceraldehyde + NAD+ + H2O <=> D-Glycerate + NADH + H+ (R01752, EC 1.2.1.3). Catalysed by aldehyde dehydrogenase (NAD+): C3E78_02860.
D-Glycerate => 2-Phospho-D-glycerate. D-Glycerate + ATP <=> 2-Phospho-D-glycerate + ADP (R08572, EC 2.7.1.165). Catalysed by glycerate 2-kinase: C3E78_06935.
Glycerol <=> D-Glyceraldehyde. Glycerol + NADP+ <=> D-Glyceraldehyde + NADPH + H+ (R01041, EC 1.1.1.2). Catalysed by alcohol dehydrogenase (NADP+): C3E78_13795.
